# Lipoic acid metabolism - Candidatus Nitrosacidococcus tergens
KEGG pathway ntg00785
Organism: Candidatus Nitrosacidococcus tergens (Prokaryotes > Bacteria > other Gammaproteobacteria > Nitrosacidococcus)
The steps and any description are KEGG's general ones. This genome's genes are matched to them by orthology.
Only part of this genome's gene assignments is listed here.
Class: Metabolism > Metabolism of cofactors and vitamins

Pyruvate oxidation, pyruvate => acetyl-CoA (module M00307, complete in this genome)
1. Pyruvate + Thiamin diphosphate => 2-(alpha-Hydroxyethyl)thiamine diphosphate. Pyruvate + Thiamin diphosphate <=> 2-(alpha-Hydroxyethyl)thiamine diphosphate + CO2 (R00014, EC 1.2.4.1). Catalysed by pyruvate dehydrogenase E1 component: aceE (NSCAC_0543).
2. 2-(alpha-Hydroxyethyl)thiamine diphosphate + Enzyme N6-(lipoyl)lysine <=> [Dihydrolipoyllysine-residue acetyltransferase] S-acetyldihydrolipoyllysine + Thiamin diphosphate (R03270, EC 1.2.4.1). Catalysed by pyruvate dehydrogenase E1 component: aceE.
3. [Dihydrolipoyllysine-residue acetyltransferase] S-acetyldihydrolipoyllysine => Acetyl-CoA + Enzyme N6-(dihydrolipoyl)lysine. Acetyl-CoA + Enzyme N6-(dihydrolipoyl)lysine <=> CoA + [Dihydrolipoyllysine-residue acetyltransferase] S-acetyldihydrolipoyllysine (R02569, EC 2.3.1.12). Catalysed by pyruvate dehydrogenase E2 component (dihydrolipoyllysine-residue acetyltransferase): aceF (NSCAC_0544).
  Alternative to steps 1-3: Pyruvate => Acetyl-CoA. Pyruvate + CoA + NAD+ <=> Acetyl-CoA + CO2 + NADH + H+ (R00209, EC 1.2.1.104). Catalysed by pyruvate dehydrogenase E1 component: aceE; dihydrolipoyl dehydrogenase: lpdA (NSCAC_0545); pyruvate dehydrogenase E2 component (dihydrolipoyllysine-residue acetyltransferase): aceF.
4. Enzyme N6-(dihydrolipoyl)lysine <=> Enzyme N6-(lipoyl)lysine. Enzyme N6-(dihydrolipoyl)lysine + NAD+ <=> Enzyme N6-(lipoyl)lysine + NADH + H+ (R07618, EC 1.8.1.4). Catalysed by dihydrolipoyl dehydrogenase: lpdA.

Lipoic acid biosynthesis, plants and bacteria, octanoyl-ACP => dihydrolipoyl-E2/H (module M00881, complete in this genome)
1. Octanoyl-[acp] => [Lipoyl-carrier protein E2]-N6-octanoyl-L-lysine. Octanoyl-[acp] + Lipoyl-carrier protein E2 <=> [Lipoyl-carrier protein E2]-N6-octanoyl-L-lysine + Acyl-carrier protein (R12427, EC 2.3.1.181). Catalysed by lipoyl(octanoyl) transferase: lipB (NSCAC_1484).
2. [Lipoyl-carrier protein E2]-N6-octanoyl-L-lysine => Enzyme N6-(dihydrolipoyl)lysine. [Lipoyl-carrier protein E2]-N6-octanoyl-L-lysine + [Fe-S] cluster scaffold protein carrying a [4Fe-4S]2+ cluster + 2 S-Adenosyl-L-methionine + 2 Reduced [2Fe-2S] ferredoxin + 8 H+ <=> Enzyme N6-(dihydrolipoyl)lysine + [Fe-S] cluster scaffold protein + 2 Hydrogen sulfide + 4 Fe2+ + 2 L-Methionine + 2 5'-Deoxyadenosine + 2 Oxidized [2Fe-2S] ferredoxin (R12423, EC 2.8.1.8). Catalysed by lipoyl synthase: lipA (NSCAC_1483).
3. From the substrate of step 1: Octanoyl-[acp] => [Glycine cleavage system H]-N6-octanoyl-L-lysine. Octanoyl-[acp] + Glycine cleavage system H <=> [Glycine cleavage system H]-N6-octanoyl-L-lysine + Acyl-carrier protein (R12428, EC 2.3.1.181). Catalysed by lipoyl(octanoyl) transferase: lipB.
4. [Glycine cleavage system H]-N6-octanoyl-L-lysine => Dihydrolipoylprotein. [Glycine cleavage system H]-N6-octanoyl-L-lysine + [Fe-S] cluster scaffold protein carrying a [4Fe-4S]2+ cluster + 2 S-Adenosyl-L-methionine + 2 Reduced [2Fe-2S] ferredoxin + 8 H+ <=> Dihydrolipoylprotein + [Fe-S] cluster scaffold protein + 2 Hydrogen sulfide + 4 Fe2+ + 2 L-Methionine + 2 5'-Deoxyadenosine + 2 Oxidized [2Fe-2S] ferredoxin (R12424, EC 2.8.1.8). Catalysed by lipoyl synthase: lipA.

Glycine cleavage system (module M00621, complete in this genome)
1. Glycine + Lipoylprotein <=> [Protein]-S8-aminomethyldihydrolipoyllysine + CO2 (R03425, EC 1.4.4.2). Catalysed by glycine cleavage system P protein (glycine dehydrogenase) subunit 1: gcvPA (NSCAC_1115); glycine cleavage system P protein (glycine dehydrogenase) subunit 2: gcvPB (NSCAC_0252).
2. [Protein]-S8-aminomethyldihydrolipoyllysine + Tetrahydrofolate <=> Dihydrolipoylprotein + 5,10-Methylenetetrahydrofolate + Ammonia (R04125, EC 2.1.2.10). Catalysed by glycine cleavage system T protein (aminomethyltransferase): gcvT (NSCAC_1757).
3. Dihydrolipoylprotein <=> Lipoylprotein. Dihydrolipoylprotein + NAD+ <=> Lipoylprotein + NADH + H+ (R03815, EC 1.8.1.4). Catalysed by dihydrolipoyl dehydrogenase: lpdA.
4. From the substrate of step 2: Glycine + Tetrahydrofolate => Ammonia + 5,10-Methylenetetrahydrofolate. Glycine + Tetrahydrofolate + NAD+ <=> 5,10-Methylenetetrahydrofolate + Ammonia + CO2 + NADH + H+ (R01221, EC 1.4.1.27). Catalysed by glycine cleavage system P protein (glycine dehydrogenase) subunit 1: gcvPA; glycine cleavage system P protein (glycine dehydrogenase) subunit 2: gcvPB; dihydrolipoyl dehydrogenase: lpdA; glycine cleavage system T protein (aminomethyltransferase): gcvT; glycine cleavage system H protein: gcvH (NSCAC_1116).

Modules complete in this genome
  Glycine cleavage system (M00621)
  Pyruvate oxidation, pyruvate => acetyl-CoA (M00307)
  Lipoic acid biosynthesis, plants and bacteria, octanoyl-ACP => dihydrolipoyl-E2/H (M00881)
